# Lysine biosynthesis - Roseinatronobacter sp. S2
KEGG pathway pbae00300
Organism: Roseinatronobacter sp. S2 (Prokaryotes > Bacteria > Alphaproteobacteria > Roseinatronobacter)
Projected from a reference pathway through KEGG orthologs, so not all of it need apply to this organism.
Class: Metabolism > Amino acid metabolism

Lysine biosynthesis, succinyl-DAP pathway, aspartate => lysine (module M00016, complete in this genome)
1) L-Aspartate => 4-Phospho-L-aspartate. ATP + L-Aspartate <=> ADP + 4-Phospho-L-aspartate (R00480, EC 2.7.2.4). Catalysed by aspartate kinase: P8S53_06705, P8S53_08955.
2) 4-Phospho-L-aspartate => L-Aspartate 4-semialdehyde. L-Aspartate 4-semialdehyde + Orthophosphate + NADP+ <=> 4-Phospho-L-aspartate + NADPH + H+ (R02291, EC 1.2.1.11). Catalysed by aspartate-semialdehyde dehydrogenase: P8S53_13030.
3) L-Aspartate 4-semialdehyde => (2S,4S)-4-Hydroxy-2,3,4,5-tetrahydrodipicolinate. L-Aspartate 4-semialdehyde + Pyruvate <=> (2S,4S)-4-Hydroxy-2,3,4,5-tetrahydrodipicolinate + H2O (R10147, EC 4.3.3.7). Catalysed by 4-hydroxy-tetrahydrodipicolinate synthase: dapA (P8S53_03190), P8S53_16750, P8S53_17805, P8S53_18050, P8S53_19845.
4) (2S,4S)-4-Hydroxy-2,3,4,5-tetrahydrodipicolinate => 2,3,4,5-Tetrahydrodipicolinate. 2,3,4,5-Tetrahydrodipicolinate + NAD+ + H2O <=> (2S,4S)-4-Hydroxy-2,3,4,5-tetrahydrodipicolinate + NADH + H+ (R04198, EC 1.17.1.8). Catalysed by 4-hydroxy-tetrahydrodipicolinate reductase: dapB (P8S53_14970). Alternatively: 2,3,4,5-Tetrahydrodipicolinate + NADP+ + H2O <=> (2S,4S)-4-Hydroxy-2,3,4,5-tetrahydrodipicolinate + NADPH + H+ (R04199, EC 1.17.1.8). Catalysed by 4-hydroxy-tetrahydrodipicolinate reductase: dapB.
5) 2,3,4,5-Tetrahydrodipicolinate => N-Succinyl-2-L-amino-6-oxoheptanedioate. Succinyl-CoA + 2,3,4,5-Tetrahydrodipicolinate + H2O <=> CoA + N-Succinyl-2-L-amino-6-oxoheptanedioate (R04365, EC 2.3.1.117). Catalysed by 2,3,4,5-tetrahydropyridine-2,6-dicarboxylate N-succinyltransferase: dapD (P8S53_00220).
6) N-Succinyl-2-L-amino-6-oxoheptanedioate <=> N-Succinyl-LL-2,6-diaminoheptanedioate. N-Succinyl-LL-2,6-diaminoheptanedioate + 2-Oxoglutarate <=> N-Succinyl-2-L-amino-6-oxoheptanedioate + L-Glutamate (R04475, EC 2.6.1.17). Catalysed by acetylornithine/N-succinyldiaminopimelate aminotransferase: P8S53_15075.
7) N-Succinyl-LL-2,6-diaminoheptanedioate => LL-2,6-Diaminoheptanedioate. N-Succinyl-LL-2,6-diaminoheptanedioate + H2O <=> Succinate + LL-2,6-Diaminoheptanedioate (R02734, EC 3.5.1.18). Catalysed by succinyl-diaminopimelate desuccinylase: dapE (P8S53_08970).
8) LL-2,6-Diaminoheptanedioate <=> meso-2,6-Diaminoheptanedioate (R02735, EC 5.1.1.7). Catalysed by diaminopimelate epimerase: dapF (P8S53_02290).
9) meso-2,6-Diaminoheptanedioate => L-Lysine. meso-2,6-Diaminoheptanedioate <=> L-Lysine + CO2 (R00451, EC 4.1.1.20). Catalysed by diaminopimelate decarboxylase: lysA (P8S53_02860).

Further reactions
- N6-(L-1,3-Dicarboxypropyl)-L-lysine <=> L-Lysine. N6-(L-1,3-Dicarboxypropyl)-L-lysine + NAD+ + H2O <=> L-Lysine + 2-Oxoglutarate + NADH + H+ (R00715, EC 1.5.1.7). Catalysed by saccharopine dehydrogenase (NAD+, L-lysine forming): P8S53_01660.
- meso-2,6-Diaminoheptanedioate => UDP-N-acetylmuramoyl-L-alanyl-gamma-D-glutamyl-meso-2,6-diaminopimelate. ATP + UDP-N-acetylmuramoyl-L-alanyl-D-glutamate + meso-2,6-Diaminoheptanedioate <=> ADP + Orthophosphate + UDP-N-acetylmuramoyl-L-alanyl-gamma-D-glutamyl-meso-2,6-diaminopimelate (R02788, EC 6.3.2.13). Catalysed by UDP-N-acetylmuramoyl-L-alanyl-D-glutamate--2,6-diaminopimelate ligase: P8S53_07235.
- UDP-N-acetylmuramoyl-L-alanyl-gamma-D-glutamyl-meso-2,6-diaminopimelate => UDP-N-acetylmuramoyl-L-alanyl-D-glutamyl-6-carboxy-L-lysyl-D-alanyl-D-alanine. ATP + UDP-N-acetylmuramoyl-L-alanyl-gamma-D-glutamyl-meso-2,6-diaminopimelate + D-Alanyl-D-alanine <=> ADP + Orthophosphate + UDP-N-acetylmuramoyl-L-alanyl-D-glutamyl-6-carboxy-L-lysyl-D-alanyl-D-alanine (R04617, EC 6.3.2.10). Catalysed by UDP-N-acetylmuramoyl-tripeptide--D-alanyl-D-alanine ligase: murF (P8S53_07240).
- L-Homoserine <=> L-Aspartate 4-semialdehyde. L-Homoserine + NAD+ <=> L-Aspartate 4-semialdehyde + NADH + H+ (R01773, EC 1.1.1.3). Catalysed by homoserine dehydrogenase: P8S53_04360.
- L-Homoserine <=> L-Aspartate 4-semialdehyde. L-Homoserine + NADP+ <=> L-Aspartate 4-semialdehyde + NADPH + H+ (R01775, EC 1.1.1.3). Catalysed by homoserine dehydrogenase: P8S53_04360.

Modules complete in this genome
- Lysine biosynthesis, succinyl-DAP pathway, aspartate => lysine (M00016)
